Lipid IV(A) biosynthesis in Thioalkalivibrio paradoxus ARh 1

Class: Glycolipid biosynthesis. Proteins placed by automatic annotation (unreviewed entries).

Sub-pathway: lipid IV(A) from (3R)-3-hydroxytetradecanoyl-[acyl-carrier-protein] and UDP-N-acetyl-alpha-D-glucosamine
Step 1 of 6: acyl-[acyl-carrier-protein]--UDP-N-acetylglucosamine O-acyltransferase (EC 2.3.1.129). Genes: lpxA (THITH_10400, W0DJG7)
  a (3R)-hydroxyacyl-[ACP] + UDP-N-acetyl-alpha-D-glucosamine = a UDP-3-O-[(3R)-3-hydroxyacyl]-N-acetyl-alpha-D-glucosamine + holo-[ACP] [RHEA:67812]
Step 2 of 6: UDP-3-O-acyl-N-acetylglucosamine deacetylase (EC 3.5.1.108). Genes: lpxC (THITH_14430, W0DQK9)
  a UDP-3-O-[(3R)-3-hydroxyacyl]-N-acetyl-alpha-D-glucosamine + H2O = a UDP-3-O-[(3R)-3-hydroxyacyl]-alpha-D-glucosamine + acetate [RHEA:67816]
Step 4 of 6: UDP-2,3-diacylglucosamine diphosphatase (EC 3.6.1.54). Genes: lpxH (THITH_03920, W0DJX7)
  UDP-2-N,3-O-bis[(3R)-3-hydroxytetradecanoyl]-alpha-D-glucosamine + H2O = 2-N,3-O-bis[(3R)-3-hydroxytetradecanoyl]-alpha-D-glucosaminyl 1-phosphate + UMP + 2 H(+) [RHEA:25213]
Step 6 of 6: tetraacyldisaccharide 4'-kinase (EC 2.7.1.130). Genes: lpxK (THITH_12075, W0DJT1)
  a lipid A disaccharide + ATP = a lipid IVA + ADP + H(+) [RHEA:67840]
